Murein Recycling in Paenibacillus tianmuensis CGMCC 1 8946
Subsystem of EMBL GEMs Paenibacillus tianmuensis CGMCC 1 8946, a genome-scale metabolic model of Paenibacillus tianmuensis CGMCC 1 8946. It holds 25 reactions and 14 genes.
The model file names no subsystems; reactions are grouped by the subsystem or pathway that their identifiers have in BiGG, VMH, KEGG or MetaCyc, so a group may be only a fragment of its pathway.

1. Murein D,D-endopeptidase (murein4px4px4p) (periplasm)
   H2O + Three disacharide linked murein units (tetrapeptide crosslinked tetrapeptide (A2pm->D-ala) & tetrapeptide corsslinked tetrapeptide (A2pm->D-ala)) (middle of chain) => Three disacharide linked murein units (tetrapeptide crosslinked tetrapeptide (A2pm->D-ala), one uncrosslinked tetrapaptide) (middle of chain)  (periplasm)

2. Murein lytic transglycosylase (murein4px4p4p) (periplasm)
   Three disacharide linked murein units (tetrapeptide crosslinked tetrapeptide (A2pm->D-ala), one uncrosslinked tetrapaptide) (middle of chain) => N-Acetyl-D-glucosamine(anhydrous)N-Acetylmuramyl-tetrapeptide + Two disacharide linked murein units, tetrapeptide corsslinked tetrapeptide (A2pm->D-ala) (middle of chain)  (periplasm)
   Genes: WP_090669835.1 or WP_090671532.1

3. GlcNAc-anhMurNAc tetrapeptide transport in via proton symport (periplasm)
   N-Acetyl-D-glucosamine(anhydrous)N-Acetylmuramyl-tetrapeptide [periplasm] + H+ [periplasm] => N-Acetyl-D-glucosamine(anhydrous)N-Acetylmuramyl-tetrapeptide [cytosol] + H+ [cytosol]

4. N-Acetyl-D-glucosamine(anhydrous)N-Acetylmuramyl-tetrapeptide amidase
   N-Acetyl-D-glucosamine(anhydrous)N-Acetylmuramyl-tetrapeptide + H2O => L-alanine-D-glutamate-meso-2,6-diaminoheptanedioate-D-alanine + N-Acetyl-D-glucosamine(anhydrous)N-Acetylmuramic acid  (cytosol)
   Genes: WP_090665913.1 or WP_090674315.1

5. Tetrapeptide L,D-carboxypeptidase
   L-alanine-D-glutamate-meso-2,6-diaminoheptanedioate-D-alanine + H2O => L-alanine-D-glutamate-meso-2,6-diaminoheptanedioate + D-Alanine  (cytosol)
   Genes: WP_090674927.1 or WP_090674952.1

6. L-alanyl-gamma-D-glutamyl-meso-diaminopimelate hydrolase
   L-alanine-D-glutamate-meso-2,6-diaminoheptanedioate + H2O => Meso-2,6-Diaminoheptanedioate + L-alanine-D-glutamate  (cytosol)

7. L-alanyl-gamma-glutamate epimerase, EC 5.1.1.20
   L-alanine-D-glutamate <=> L-alanine-L-glutamate  (cytosol)

8. L-alanyl-gamma-L-glutamate peptidase, EC 3.4.13.18
   L-alanine-L-glutamate + H2O => L-Alanine + L-Glutamate  (cytosol)
   Genes: WP_090665654.1

9. UDP-N-acetylmuramate:L-alanyl-gamma-D-glutamyl-meso-diaminopimelate ligase
   L-alanine-D-glutamate-meso-2,6-diaminoheptanedioate + ATP + UDP-N-acetylmuramate => ADP + H+ + Phosphate + UDP-N-acetylmuramoyl-L-alanyl-D-gamma-glutamyl-meso-2,6-diaminopimelate  (cytosol)

10. N-Acetyl-D-glucosamine(anhydrous)N-Acetylmuramyl beta -1,4-N-acetylglucosaminidase
   N-Acetyl-D-glucosamine(anhydrous)N-Acetylmuramic acid + H2O => N-Acetyl-D-glucosamine + 1,6-anhydrous-N-Acetylmuramate  (cytosol)
   Genes: WP_090675451.1 or WP_090676781.1

11. N-acetylglucosamine kinase, EC 2.7.1.59
   N-Acetyl-D-glucosamine + ATP => N-Acetyl-D-glucosamine 6-phosphate + ADP + H+  (cytosol)

12. 1,6-anhydrous-N-Acetylmuramate kinase
   1,6-anhydrous-N-Acetylmuramate + ATP + H2O => N-acetylmuramate 6-phosphate + ADP + H+  (cytosol)
   Genes: WP_090675453.1

13. N-Acetyl-D-glucosamine(anhydrous)N-Acetylmuramyl-tetrapeptide L,D-carboxypeptidase
   N-Acetyl-D-glucosamine(anhydrous)N-Acetylmuramyl-tetrapeptide + H2O => D-Alanine + N-Acetyl-D-glucosamine(anhydrous)N-Acetylmuramyl-tripeptide  (cytosol)
   Genes: WP_090674927.1 or WP_090674952.1

14. N-Acetyl-D-glucosamine(anhydrous)N-Acetylmuramyl-tripeptide amidase
   N-Acetyl-D-glucosamine(anhydrous)N-Acetylmuramyl-tripeptide + H2O => L-alanine-D-glutamate-meso-2,6-diaminoheptanedioate + N-Acetyl-D-glucosamine(anhydrous)N-Acetylmuramic acid  (cytosol)
   Genes: WP_090665913.1 or WP_090674315.1

15. N-Acetyl-D-glucosamine(anhydrous)N-Acetylmuramyl-tripeptide beta -1,4-N-acetylglucosaminidase
   N-Acetyl-D-glucosamine(anhydrous)N-Acetylmuramyl-tripeptide + H2O => N-Acetyl-D-glucosamine + 1,6-anhydrous-N-Acetylmuramyl-tripeptide  (cytosol)
   Genes: WP_090675451.1 or WP_090676781.1

16. Anhydrous-N-Acetylmuramyl-tripeptide amidase
   1,6-anhydrous-N-Acetylmuramyl-tripeptide + H2O => L-alanine-D-glutamate-meso-2,6-diaminoheptanedioate + 1,6-anhydrous-N-Acetylmuramate  (cytosol)
   Genes: WP_090665913.1 or WP_090674315.1

17. N-Acetyl-D-glucosamine(anhydrous)N-Acetylmuramyl-tetrapeptide beta -1,4-N-acetylglucosaminidase
   N-Acetyl-D-glucosamine(anhydrous)N-Acetylmuramyl-tetrapeptide + H2O => N-Acetyl-D-glucosamine + 1,6-anhydrous-N-Acetylmuramyl-tetrapeptide  (cytosol)
   Genes: WP_090675451.1 or WP_090676781.1

18. Anhydrous-N-Acetylmuramyl-tetrapeptide amidase
   1,6-anhydrous-N-Acetylmuramyl-tetrapeptide + H2O => L-alanine-D-glutamate-meso-2,6-diaminoheptanedioate-D-alanine + 1,6-anhydrous-N-Acetylmuramate  (cytosol)
   Genes: WP_090665913.1 or WP_090674315.1

19. Anhydrous-N-Acetylmuramyl-tetrapeptide L,D-carboxypeptidase
   1,6-anhydrous-N-Acetylmuramyl-tetrapeptide + H2O => D-Alanine + 1,6-anhydrous-N-Acetylmuramyl-tripeptide  (cytosol)
   Genes: WP_090674927.1 or WP_090674952.1

20. Murein D,D-endopeptidase (murein4px4p) (periplasm)
   H2O + Two disacharide linked murein units, tetrapeptide corsslinked tetrapeptide (A2pm->D-ala) (middle of chain) => Two linked disacharide tetrapeptide murein units (uncrosslinked, middle of chain)  (periplasm)

21. Murein lytic transglycosylase (murein4p4p) (periplasm)
   Two linked disacharide tetrapeptide murein units (uncrosslinked, middle of chain) => 2 N-Acetyl-D-glucosamine(anhydrous)N-Acetylmuramyl-tetrapeptide  (periplasm)
   Genes: WP_090669835.1 or WP_090671532.1

22. Murein L,D-endopeptidase (murein3px3p) (periplasm)
   H2O + Two disacharide linked murein units, tripeptide crosslinked tripeptide (A2pm->A2pm) (middle of chain) => Two linked disacharide tripeptide murein units (uncrosslinked, middle of chain)  (periplasm)
   Genes: WP_090665929.1 or WP_090668570.1 or WP_090674317.1 or WP_090674504.1

23. Murein lytic transglycosylase (murein3p3p) (periplasm)
   Two linked disacharide tripeptide murein units (uncrosslinked, middle of chain) => 2 N-Acetyl-D-glucosamine(anhydrous)N-Acetylmuramyl-tripeptide  (periplasm)
   Genes: WP_090669835.1 or WP_090671532.1

24. N-Acetyl-D-glucosamine(anhydrous)N-Acetylmuramyl-tripeptide amidase (periplasm)
   N-Acetyl-D-glucosamine(anhydrous)N-Acetylmuramyl-tripeptide + H2O => L-alanine-D-glutamate-meso-2,6-diaminoheptanedioate + N-Acetyl-D-glucosamine(anhydrous)N-Acetylmuramic acid  (periplasm)
   Genes: WP_090665913.1 or WP_090674315.1

25. GlcNAc-anhMurNAc tripeptide transport in via proton symport (periplasm)
   N-Acetyl-D-glucosamine(anhydrous)N-Acetylmuramyl-tripeptide [periplasm] + H+ [periplasm] => N-Acetyl-D-glucosamine(anhydrous)N-Acetylmuramyl-tripeptide [cytosol] + H+ [cytosol]

Genes: WP_090674927.1, WP_090674952.1, WP_090665913.1, WP_090674315.1, WP_090675451.1, WP_090676781.1, WP_090675453.1, WP_090665654.1, WP_090665929.1, WP_090668570.1, WP_090674317.1, WP_090674504.1, WP_090669835.1, WP_090671532.1